2-deoxy-D-ribose 1-phosphate degradation in Fusarium tjaetaba

Class: Carbohydrate degradation. Proteins placed by automatic annotation (unreviewed entries).

Sub-pathway: D-glyceraldehyde 3-phosphate and acetaldehyde from 2-deoxy-alpha-D-ribose 1-phosphate
Step 2 of 2: deoxyribose-phosphate aldolase (EC 4.1.2.4). Genes: FTJAE_6983 (A0A8H5RJW9)
  2-deoxy-D-ribose 5-phosphate = D-glyceraldehyde 3-phosphate + acetaldehyde [RHEA:12821]
